# EPHA3
Organism: Equus caballus

Receptors in cell-cell communication lists:
EFNA1: listed by ConnectomeDB2025; inferred from the human pair; PMID 22568954
EFNA2: listed by ConnectomeDB2025; inferred from the human pair; PMID 10958785, 22568954
EFNA3: listed by ConnectomeDB2025; inferred from the human pair; PMID 22568954
EFNA4: listed by ConnectomeDB2025; inferred from the human pair; PMID 22568954
EFNA5: listed by ConnectomeDB2025; inferred from the human pair; PMID 22568954, 25993310